Taurine and hypotaurine metabolism - Sulfurospirillum sp. 1612
KEGG pathway sulu00430
Organism: Sulfurospirillum sp. 1612 (Prokaryotes > Bacteria > Campylobacterota > Sulfurospirillum)
Derived from the reference map by orthology, which does not show that the pathway is active here.
Only part of this genome's gene assignments is listed here.
Class: Metabolism > Metabolism of other amino acids

Reactions
* Acetyl-CoA <=> Acetyl phosphate. Acetyl-CoA + Orthophosphate <=> CoA + Acetyl phosphate (R00230, EC 2.3.1.8). Catalysed by phosphate acetyltransferase: pta (SFB89_05730).

Modules complete in this genome
* Phosphate acetyltransferase-acetate kinase pathway, acetyl-CoA => acetate (M00579)
